Organism: Nocardiopsis composta. Proteins placed by automatic annotation (unreviewed entries).

Sub-pathway: acetyl-CoA from acetate
Step 1 of 2: acetate kinase (EC 2.7.2.1). Genes: ackA (HDA36_002315, A0A7W8QMM0)
  acetate + ATP = acetyl phosphate + ADP [RHEA:11352]
Step 2 of 2: phosphate acetyltransferase (EC 2.3.1.8). Genes: HDA36_005161 (A0A7W8QR52)
  acetyl-CoA + phosphate = acetyl phosphate + CoA [RHEA:19521]

Pathway: acetyl-CoA biosynthesis (metabolic intermediate biosynthesis) in Nocardiopsis composta.
